Organism: Theobroma cacao
Source: PlantRegMap
Method: promoter scan with the factor's binding motif, no further support

Genes with the motif in their promoter (573):
Thecc1EG015303 Thecc1EG000905 Thecc1EG015719 Thecc1EG037981 Thecc1EG004547 Thecc1EG013899 Thecc1EG008746 Thecc1EG011591 Thecc1EG045593 Thecc1EG046311 Thecc1EG020681 Thecc1EG000470 Thecc1EG016798 Thecc1EG019941 Thecc1EG037220 Thecc1EG023746 Thecc1EG029840 Thecc1EG037102 Thecc1EG012401 Thecc1EG031657 Thecc1EG006134 Thecc1EG036954 Thecc1EG000445 Thecc1EG023436 Thecc1EG011023
Thecc1EG016702 Thecc1EG005786 Thecc1EG004585 Thecc1EG021543 Thecc1EG007648 Thecc1EG045202 Thecc1EG035135 Thecc1EG025352 Thecc1EG018667 Thecc1EG026181 Thecc1EG028681 Thecc1EG014797 Thecc1EG041728 Thecc1EG014942 Thecc1EG034830 Thecc1EG031256 Thecc1EG010807 Thecc1EG016350 Thecc1EG043631 Thecc1EG004869 Thecc1EG006228 Thecc1EG038349 Thecc1EG004363 Thecc1EG019261 Thecc1EG020696
Thecc1EG005404 Thecc1EG025509 Thecc1EG016675 Thecc1EG016444 Thecc1EG034337 Thecc1EG032894 Thecc1EG034667 Thecc1EG025965 Thecc1EG011357 Thecc1EG016366 Thecc1EG020721 Thecc1EG015180 Thecc1EG012158 Thecc1EG010361 Thecc1EG037302 Thecc1EG014488 Thecc1EG042629 Thecc1EG020827 Thecc1EG020494 Thecc1EG020701 Thecc1EG002055 Thecc1EG006468 Thecc1EG004163 Thecc1EG015971 Thecc1EG000941
Thecc1EG002134 Thecc1EG030565 Thecc1EG025440 Thecc1EG014368 Thecc1EG039287 Thecc1EG014726 Thecc1EG007500 Thecc1EG020538 Thecc1EG021439 Thecc1EG042359 Thecc1EG037214 Thecc1EG000144 Thecc1EG013434 Thecc1EG033572 Thecc1EG026756 Thecc1EG044254 Thecc1EG025719 Thecc1EG015295 Thecc1EG038245 Thecc1EG033178 Thecc1EG003188 Thecc1EG020450 Thecc1EG005934 Thecc1EG037853 Thecc1EG011837
Thecc1EG031176 Thecc1EG015103 Thecc1EG045203 Thecc1EG043714 Thecc1EG020031 Thecc1EG041690 Thecc1EG006901 Thecc1EG041093 Thecc1EG043375 Thecc1EG016859 Thecc1EG011324 Thecc1EG030104 Thecc1EG015978 Thecc1EG016499 Thecc1EG011851 Thecc1EG039709 Thecc1EG037539 Thecc1EG041958 Thecc1EG009091 Thecc1EG010541 Thecc1EG033777 Thecc1EG007580 Thecc1EG041631 Thecc1EG012510 Thecc1EG032120
Thecc1EG042047 Thecc1EG034670 Thecc1EG023777 Thecc1EG017190 Thecc1EG042116 Thecc1EG022093 Thecc1EG029672 Thecc1EG011799 Thecc1EG030378 Thecc1EG016016 Thecc1EG037589 Thecc1EG019939 Thecc1EG030723 Thecc1EG001490 Thecc1EG022564 Thecc1EG025733 Thecc1EG006678 Thecc1EG037540 Thecc1EG017138 Thecc1EG020257 Thecc1EG020500 Thecc1EG044513 Thecc1EG044693 Thecc1EG014909 Thecc1EG035632
Thecc1EG042309 Thecc1EG007720 Thecc1EG036848 Thecc1EG022000 Thecc1EG031801 Thecc1EG020457 Thecc1EG035633 Thecc1EG008088 Thecc1EG044590 Thecc1EG028769 Thecc1EG037616 Thecc1EG006958 Thecc1EG043932 Thecc1EG014225 Thecc1EG005939 Thecc1EG037100 Thecc1EG003153 Thecc1EG017063 Thecc1EG024828 Thecc1EG007152 Thecc1EG027060 Thecc1EG037177 Thecc1EG029779 Thecc1EG030453 Thecc1EG036958
Thecc1EG038048 Thecc1EG006327 Thecc1EG029039 Thecc1EG040580 Thecc1EG038363 Thecc1EG003333 Thecc1EG020346 Thecc1EG045050 Thecc1EG029596 Thecc1EG025878 Thecc1EG006911 Thecc1EG016454 Thecc1EG026010 Thecc1EG030900 Thecc1EG015909 Thecc1EG036719 Thecc1EG033804 Thecc1EG020345 Thecc1EG031141 Thecc1EG005261 Thecc1EG041150 Thecc1EG040035 Thecc1EG033565 Thecc1EG003964 Thecc1EG034019
Thecc1EG041120 Thecc1EG015810 Thecc1EG007846 Thecc1EG005122 Thecc1EG031876 Thecc1EG032032 Thecc1EG001568 Thecc1EG029599 Thecc1EG041129 Thecc1EG007045 Thecc1EG043285 Thecc1EG002490 Thecc1EG034002 Thecc1EG026026 Thecc1EG041709 Thecc1EG035403 Thecc1EG041942 Thecc1EG041062 Thecc1EG042498 Thecc1EG042728 Thecc1EG006994 Thecc1EG031385 Thecc1EG000382 Thecc1EG041494 Thecc1EG019091
Thecc1EG017280 Thecc1EG011312 Thecc1EG015671 Thecc1EG011039 Thecc1EG024552 Thecc1EG045060 Thecc1EG004804 Thecc1EG026724 Thecc1EG038454 Thecc1EG006130 Thecc1EG006048 Thecc1EG046392 Thecc1EG032121 Thecc1EG039118 Thecc1EG035391 Thecc1EG041227 Thecc1EG026286 Thecc1EG006925 Thecc1EG016995 Thecc1EG027154 Thecc1EG042417 Thecc1EG001463 Thecc1EG020336 Thecc1EG045840 Thecc1EG018518
Thecc1EG029246 Thecc1EG012054 Thecc1EG022315 Thecc1EG021102 Thecc1EG022285 Thecc1EG035481 Thecc1EG021941 Thecc1EG019664 Thecc1EG014060 Thecc1EG046120 Thecc1EG045420 Thecc1EG003968 Thecc1EG001806 Thecc1EG027108 Thecc1EG027333 Thecc1EG026658 Thecc1EG025777 Thecc1EG000797 Thecc1EG004456 Thecc1EG035524 Thecc1EG028440 Thecc1EG028996 Thecc1EG016866 Thecc1EG024366 Thecc1EG018951
Thecc1EG007000 Thecc1EG038072 Thecc1EG004574 Thecc1EG032364 Thecc1EG006020 Thecc1EG028622 Thecc1EG020553 Thecc1EG042722 Thecc1EG020969 Thecc1EG004627 Thecc1EG033971 Thecc1EG025712 Thecc1EG030454 Thecc1EG011698 Thecc1EG002578 Thecc1EG014411 Thecc1EG011867 Thecc1EG033950 Thecc1EG042092 Thecc1EG041539 Thecc1EG045570 Thecc1EG020831 Thecc1EG022983 Thecc1EG029520 Thecc1EG018772
Thecc1EG018936 Thecc1EG036314 Thecc1EG038934 Thecc1EG018912 Thecc1EG038248 Thecc1EG020235 Thecc1EG016802 Thecc1EG032112 Thecc1EG042843 Thecc1EG001266 Thecc1EG016367 Thecc1EG010176 Thecc1EG027385 Thecc1EG011849 Thecc1EG020993 Thecc1EG029042 Thecc1EG033842 Thecc1EG042277 Thecc1EG016464 Thecc1EG033298 Thecc1EG032242 Thecc1EG002007 Thecc1EG011538 Thecc1EG011679 Thecc1EG021858
Thecc1EG044423 Thecc1EG016352 Thecc1EG018937 Thecc1EG016015 Thecc1EG038078 Thecc1EG034552 Thecc1EG029112 Thecc1EG034001 Thecc1EG011912 Thecc1EG006410 Thecc1EG031229 Thecc1EG020480 Thecc1EG001088 Thecc1EG014204 Thecc1EG006431 Thecc1EG025583 Thecc1EG041677 Thecc1EG004431 Thecc1EG042745 Thecc1EG038160 Thecc1EG022043 Thecc1EG030041 Thecc1EG001633 Thecc1EG011693 Thecc1EG005811
Thecc1EG007146 Thecc1EG003148 Thecc1EG025046 Thecc1EG016522 Thecc1EG025986 Thecc1EG015140 Thecc1EG035271 Thecc1EG016855 Thecc1EG037473 Thecc1EG037393 Thecc1EG005991 Thecc1EG046794 Thecc1EG003070 Thecc1EG031124 Thecc1EG011985 Thecc1EG037272 Thecc1EG017901 Thecc1EG011639 Thecc1EG016173 Thecc1EG013708 Thecc1EG040624 Thecc1EG036418 Thecc1EG012358 Thecc1EG034532 Thecc1EG042536
Thecc1EG036498 Thecc1EG037707 Thecc1EG033529 Thecc1EG031608 Thecc1EG017195 Thecc1EG034896 Thecc1EG015620 Thecc1EG027983 Thecc1EG025958 Thecc1EG002054 Thecc1EG037245 Thecc1EG000009 Thecc1EG021001 Thecc1EG015080 Thecc1EG024999 Thecc1EG038624 Thecc1EG023237 Thecc1EG037464 Thecc1EG003975 Thecc1EG042703 Thecc1EG008181 Thecc1EG001977 Thecc1EG005805 Thecc1EG011511 Thecc1EG007404
Thecc1EG034000 Thecc1EG036749 Thecc1EG018684 Thecc1EG014480 Thecc1EG023795 Thecc1EG027345 Thecc1EG018610 Thecc1EG005045 Thecc1EG033793 Thecc1EG038068 Thecc1EG029181 Thecc1EG045214 Thecc1EG036810 Thecc1EG034782 Thecc1EG020589 Thecc1EG039207 Thecc1EG025809 Thecc1EG017139 Thecc1EG022008 Thecc1EG021730 Thecc1EG011716 Thecc1EG007829 Thecc1EG027103 Thecc1EG009825 Thecc1EG041174
Thecc1EG013584 Thecc1EG041274 Thecc1EG031201 Thecc1EG005855 Thecc1EG035073 Thecc1EG029157 Thecc1EG002711 Thecc1EG023828 Thecc1EG016599 Thecc1EG042800 Thecc1EG025523 Thecc1EG006876 Thecc1EG006796 Thecc1EG000334 Thecc1EG011588 Thecc1EG023861 Thecc1EG007579 Thecc1EG034060 Thecc1EG040944 Thecc1EG021206 Thecc1EG037314 Thecc1EG011535 Thecc1EG029787 Thecc1EG041609 Thecc1EG031647
Thecc1EG020032 Thecc1EG012116 Thecc1EG001535 Thecc1EG005444 Thecc1EG016520 Thecc1EG022180 Thecc1EG012813 Thecc1EG015619 Thecc1EG019716 Thecc1EG024142 Thecc1EG000704 Thecc1EG010723 Thecc1EG046847 Thecc1EG013070 Thecc1EG006575 Thecc1EG040701 Thecc1EG026725 Thecc1EG021246 Thecc1EG020012 Thecc1EG044582 Thecc1EG002218 Thecc1EG001402 Thecc1EG023842 Thecc1EG016197 Thecc1EG021442
Thecc1EG017189 Thecc1EG016640 Thecc1EG023529 Thecc1EG021399 Thecc1EG006791 Thecc1EG001899 Thecc1EG002352 Thecc1EG026163 Thecc1EG032561 Thecc1EG030406 Thecc1EG015603 Thecc1EG035385 Thecc1EG007980 Thecc1EG022509 Thecc1EG012291 Thecc1EG023447 Thecc1EG030952 Thecc1EG000706 Thecc1EG037389 Thecc1EG023049 Thecc1EG014511 Thecc1EG012055 Thecc1EG019464 Thecc1EG016985 Thecc1EG046943
Thecc1EG029437 Thecc1EG036642 Thecc1EG004898 Thecc1EG036723 Thecc1EG008274 Thecc1EG029137 Thecc1EG005973 Thecc1EG033176 Thecc1EG046391 Thecc1EG010237 Thecc1EG003863 Thecc1EG045263 Thecc1EG006737 Thecc1EG024199 Thecc1EG001250 Thecc1EG015995 Thecc1EG014497 Thecc1EG030157 Thecc1EG016509 Thecc1EG036639 Thecc1EG005125 Thecc1EG016510 Thecc1EG011878 Thecc1EG014711 Thecc1EG031814
Thecc1EG006652 Thecc1EG040285 Thecc1EG025527 Thecc1EG017188 Thecc1EG035650 Thecc1EG018324 Thecc1EG044450 Thecc1EG034011 Thecc1EG014897 Thecc1EG022171 Thecc1EG022554 Thecc1EG020091 Thecc1EG016064 Thecc1EG019383 Thecc1EG023033 Thecc1EG010702 Thecc1EG036193 Thecc1EG025511 Thecc1EG034523 Thecc1EG019314 Thecc1EG009465 Thecc1EG030261 Thecc1EG029788 Thecc1EG006679 Thecc1EG030035
Thecc1EG014732 Thecc1EG041514 Thecc1EG004519 Thecc1EG045438 Thecc1EG035982 Thecc1EG017007 Thecc1EG028909 Thecc1EG030645 Thecc1EG025987 Thecc1EG006686 Thecc1EG000381 Thecc1EG009695 Thecc1EG024820 Thecc1EG032006 Thecc1EG008275 Thecc1EG025554 Thecc1EG002422 Thecc1EG029729 Thecc1EG024457 Thecc1EG016805 Thecc1EG015002 Thecc1EG021595 Thecc1EG038352

Regulon: Thecc1EG029543 targets
